IgSF CAM signaling - Vigna umbellata (ricebean)
KEGG pathway vum04517
Organism: Vigna umbellata (ricebean) (Eukaryotes > Plants > Eudicots > Pea family)
The steps and any description are KEGG's general ones. This genome's genes are matched to them by orthology.
Only part of this genome's gene assignments is listed here.

[Genes]
SK41 (124844134): shaggy-related protein kinase kappa isoform X1 [K03083; EC 2.7.11.26]
MKK6 (124836079): mitogen-activated protein kinase kinase 6 [K04368; EC 2.7.12.2]
LOC124819991 (124819991): mitogen-activated protein kinase homolog NTF6-like [K04371; EC 2.7.11.24]
124822618: rac-like GTP-binding protein RAC2 [K04392]
124838738: rac-like GTP-binding protein RAC13 [K04392]
ROP9 (124839276): rac-like GTP-binding protein ARAC7 isoform X1 [K04392]
124840986: rac-like GTP-binding protein RAC1 [K04392]
124842098: rac-like GTP-binding protein ARAC8 [K04392]
124844805: actin-related protein 2/3 complex subunit 5A-like [K05754]
ARPC4 (124825362): actin related protein 2/3 complex, subunit 4 [K05755]
124837579: actin related protein 2/3 complex, subunit 3 [K05756]
LOC124836812 (124836812): actin related protein 2/3 complex, subunit 1A/1B [K05757]
LOC148198261 (148198261): actin related protein 2/3 complex, subunit 1A/1B [K05757]
124827491: synovial sarcoma, X breakpoint 2 interacting protein [K06085]
PDK1 (124839007): 3-phosphoinositide-dependent protein kinase 1-like isoform X1 [K06276; EC 2.7.11.1]
124823494: tubulin alpha-4 chain-like [K07374]
124830063: tubulin alpha-3 chain-like [K07374]
LOC124819938 (124819938): tubulin beta [K07375]
LOC124821535 (124821535): tubulin beta [K07375]
LOC124822530 (124822530): tubulin beta [K07375]
LOC124824925 (124824925): tubulin beta [K07375]
LOC124835153 (124835153): tubulin beta [K07375]
LOC124836941 (124836941): tubulin beta [K07375]
TUB8 (124837465): tubulin beta [K07375]
LOC124839082 (124839082): tubulin beta [K07375]
LOC148190778 (148190778): tubulin beta [K07375]
124839042: dynein light chain, cytoplasmic-like [K10418]
124844504: probable dynein light chain [K10418]
ARP2 (124845536): actin-related protein 2 [K17260]
